Organism: Priestia megaterium QM B1551. Proteins placed by automatic annotation (unreviewed entries).

Member: glycine hydroxymethyltransferase (EC 2.1.2.1). Genes: glyA (BMQ_5160, D5DWH3)
  (6R)-5,10-methylene-5,6,7,8-tetrahydrofolate + glycine + H2O = (6S)-5,6,7,8-tetrahydrofolate + L-serine [RHEA:15481]
Member: formate--tetrahydrofolate ligase (EC 6.3.4.3). Genes: fhs (BMQ_1982, D5DQ77)
  (6S)-5,6,7,8-tetrahydrofolate + formate + ATP = (6R)-10-formyltetrahydrofolate + ADP + phosphate [RHEA:20221]
Member: methenyltetrahydrofolate cyclohydrolase (EC 3.5.4.9); methylenetetrahydrofolate dehydrogenase (NADP(+)) (EC 1.5.1.5). Genes: folD (BMQ_2103, D5DQY2)
  (6R)-5,10-methenyltetrahydrofolate + H2O = (6R)-10-formyltetrahydrofolate + H(+) [RHEA:23700]
  (6R)-5,10-methylene-5,6,7,8-tetrahydrofolate + NADP(+) = (6R)-5,10-methenyltetrahydrofolate + NADPH [RHEA:22812]
Other members. Genes: yitJ (BMQ_1294, D5E064)

Pathway: tetrahydrofolate interconversion (one-carbon metabolism) in Priestia megaterium QM B1551.
